Organism: Labedaea rhizosphaerae. Proteins placed by automatic annotation (unreviewed entries).

Member: phosphogluconate dehydratase (EC 4.2.1.12). Genes: edd (EV186_103426, A0A4R6SBW8)
  6-phospho-D-gluconate = 2-dehydro-3-deoxy-6-phospho-D-gluconate + H2O [RHEA:17277]

Pathway: Entner-Doudoroff pathway (carbohydrate metabolism) in Labedaea rhizosphaerae.
